Lysine metabolism in Bifidobacterium pseudocatenulatum ERR1204070
Subsystem of AGORA2 Bifidobacterium pseudocatenulatum ERR1204070, a genome-scale metabolic model of Bifidobacterium pseudocatenulatum ERR1204070, version 2.01. It holds 8 reactions and 5 genes.

- L-Aspartate 4-semialdehyde + Pyruvate => 2,3-Dihydrodipicolinate + 2 Water + proton in the cytosol. dihydrodipicolinate synthase (EC 4.3.3.7), no gene assigned.
- 2,3-Dihydrodipicolinate + proton + Nicotinamide adenine dinucleotide phosphate - reduced => Nicotinamide adenine dinucleotide phosphate + 2,3,4,5-Tetrahydrodipicolinate in the cytosol. dihydrodipicolinate reductase (NADPH) (EC 1.3.1.26), no gene assigned.
- Water + Succinyl-CoA + 2,3,4,5-Tetrahydrodipicolinate => Coenzyme A + N-Succinyl-2-L-amino-6-oxoheptanedioate in the cytosol. tetrahydrodipicolinate succinylase (EC 2.3.1.117), encoded by ERR1204070.contigs.RAST.CDS.485.
- 2-Oxoglutarate + N-Succinyl-LL-2,6-diaminoheptanedioate <=> L-glutamate + N-Succinyl-2-L-amino-6-oxoheptanedioate in the cytosol. succinyldiaminopimelate transaminase (EC 2.6.1.17), encoded by ERR1204070.contigs.RAST.CDS.1558.
- L-2-Amino-6-oxopimelate => Water + proton + 2,3,4,5-Tetrahydrodipicolinate in the cytosol. L-2-Amino-6-oxopimelate conversion to 2,3,4,5-Tetrahydrodipicolinate (spontaneous), no gene assigned.
- Water + N-Succinyl-LL-2,6-diaminoheptanedioate => LL-2,6-Diaminoheptanedioate + Succinate in the cytosol. succinyl-diaminopimelate desuccinylase (EC 3.5.1.18), encoded by ERR1204070.contigs.RAST.CDS.1007.
- LL-2,6-Diaminoheptanedioate <=> meso-2,6-Diaminoheptanedioate in the cytosol. diaminopimelate epimerase (EC 5.1.1.7), encoded by ERR1204070.contigs.RAST.CDS.1308.
- meso-2,6-Diaminoheptanedioate + proton => Carbon dioxide + L-lysine in the cytosol. diaminopimelate decarboxylase (EC 4.1.1.20), encoded by ERR1204070.contigs.RAST.CDS.351.